Organism: Glycine max
Source: PlantRegMap (part 1 of 2)
Method: promoter scan with the factor's binding motif, no further support

Genes with the motif in their promoter (2430):
Glyma.01G000200 Glyma.01G000300 Glyma.01G001300 Glyma.01G002400 Glyma.01G002700 Glyma.01G007300 Glyma.01G008400 Glyma.01G011000 Glyma.01G011900 Glyma.01G012900 Glyma.01G013800 Glyma.01G014500 Glyma.01G017200 Glyma.01G018500 Glyma.01G019800 Glyma.01G023500 Glyma.01G028300 Glyma.01G028900 Glyma.01G031800 Glyma.01G033200 Glyma.01G034200 Glyma.01G036000 Glyma.01G039300 Glyma.01G044200 Glyma.01G050200
Glyma.01G051100 Glyma.01G052100 Glyma.01G053600 Glyma.01G053800 Glyma.01G062500 Glyma.01G064400 Glyma.01G068900 Glyma.01G069400 Glyma.01G074100 Glyma.01G074900 Glyma.01G076100 Glyma.01G080700 Glyma.01G081000 Glyma.01G086900 Glyma.01G087200 Glyma.01G088400 Glyma.01G088600 Glyma.01G089500 Glyma.01G092800 Glyma.01G094500 Glyma.01G094900 Glyma.01G097700 Glyma.01G099200 Glyma.01G102600 Glyma.01G103900
Glyma.01G111900 Glyma.01G112700 Glyma.01G116000 Glyma.01G116100 Glyma.01G119800 Glyma.01G121600 Glyma.01G123700 Glyma.01G125400 Glyma.01G125600 Glyma.01G128400 Glyma.01G137500 Glyma.01G142400 Glyma.01G144300 Glyma.01G147000 Glyma.01G151800 Glyma.01G152400 Glyma.01G156000 Glyma.01G156400 Glyma.01G159800 Glyma.01G161400 Glyma.01G164300 Glyma.01G165600 Glyma.01G168700 Glyma.01G168800 Glyma.01G172100
Glyma.01G177100 Glyma.01G177300 Glyma.01G177600 Glyma.01G178600 Glyma.01G179800 Glyma.01G180300 Glyma.01G181600 Glyma.01G187700 Glyma.01G188300 Glyma.01G189700 Glyma.01G191000 Glyma.01G192600 Glyma.01G192900 Glyma.01G193000 Glyma.01G193600 Glyma.01G195200 Glyma.01G196000 Glyma.01G197800 Glyma.01G202800 Glyma.01G203100 Glyma.01G206600 Glyma.01G206800 Glyma.01G207200 Glyma.01G212900 Glyma.01G215500
Glyma.01G218300 Glyma.01G220500 Glyma.01G223900 Glyma.01G224100 Glyma.01G224500 Glyma.01G225200 Glyma.01G227000 Glyma.01G229700 Glyma.01G231000 Glyma.01G231100 Glyma.01G232000 Glyma.01G238900 Glyma.01G239600 Glyma.01G241500 Glyma.01G244500 Glyma.01G245600 Glyma.02G000100 Glyma.02G005000 Glyma.02G006100 Glyma.02G007200 Glyma.02G009100 Glyma.02G009500 Glyma.02G010200 Glyma.02G011000 Glyma.02G011600
Glyma.02G011700 Glyma.02G012300 Glyma.02G013600 Glyma.02G017500 Glyma.02G017900 Glyma.02G018800 Glyma.02G019000 Glyma.02G019400 Glyma.02G021500 Glyma.02G022600 Glyma.02G024400 Glyma.02G025800 Glyma.02G027200 Glyma.02G027600 Glyma.02G032800 Glyma.02G033200 Glyma.02G038700 Glyma.02G041100 Glyma.02G041300 Glyma.02G043400 Glyma.02G045800 Glyma.02G050000 Glyma.02G050400 Glyma.02G050900 Glyma.02G053300
Glyma.02G055000 Glyma.02G055200 Glyma.02G060700 Glyma.02G062500 Glyma.02G064200 Glyma.02G067800 Glyma.02G070000 Glyma.02G075000 Glyma.02G077800 Glyma.02G087300 Glyma.02G088900 Glyma.02G090300 Glyma.02G090400 Glyma.02G091000 Glyma.02G092700 Glyma.02G097000 Glyma.02G101500 Glyma.02G103100 Glyma.02G107900 Glyma.02G109700 Glyma.02G112100 Glyma.02G115600 Glyma.02G116900 Glyma.02G119800 Glyma.02G122200
Glyma.02G123700 Glyma.02G126100 Glyma.02G129600 Glyma.02G130300 Glyma.02G131900 Glyma.02G137000 Glyma.02G138900 Glyma.02G141300 Glyma.02G145000 Glyma.02G145200 Glyma.02G145300 Glyma.02G148200 Glyma.02G151200 Glyma.02G153700 Glyma.02G153800 Glyma.02G158700 Glyma.02G159500 Glyma.02G162800 Glyma.02G163700 Glyma.02G165600 Glyma.02G169100 Glyma.02G172100 Glyma.02G179700 Glyma.02G187400 Glyma.02G187800
Glyma.02G190200 Glyma.02G190900 Glyma.02G191300 Glyma.02G191900 Glyma.02G195900 Glyma.02G198200 Glyma.02G200200 Glyma.02G200900 Glyma.02G206400 Glyma.02G206700 Glyma.02G208800 Glyma.02G213300 Glyma.02G214700 Glyma.02G214800 Glyma.02G216700 Glyma.02G218500 Glyma.02G220700 Glyma.02G221300 Glyma.02G221700 Glyma.02G222300 Glyma.02G222500 Glyma.02G224100 Glyma.02G228800 Glyma.02G228900 Glyma.02G230000
Glyma.02G233500 Glyma.02G237900 Glyma.02G238500 Glyma.02G238600 Glyma.02G239300 Glyma.02G240300 Glyma.02G245700 Glyma.02G246000 Glyma.02G246600 Glyma.02G252400 Glyma.02G262100 Glyma.02G262500 Glyma.02G266800 Glyma.02G267200 Glyma.02G269000 Glyma.02G270900 Glyma.02G271400 Glyma.02G274800 Glyma.02G277200 Glyma.02G277300 Glyma.02G280000 Glyma.02G281200 Glyma.02G281600 Glyma.02G285600 Glyma.02G287900
Glyma.02G290300 Glyma.02G290400 Glyma.02G291000 Glyma.02G294500 Glyma.02G294900 Glyma.02G297100 Glyma.02G297800 Glyma.02G300700 Glyma.02G303800 Glyma.02G304300 Glyma.02G309600 Glyma.02G310500 Glyma.02G311200 Glyma.03G001100 Glyma.03G002000 Glyma.03G005900 Glyma.03G007200 Glyma.03G010800 Glyma.03G011900 Glyma.03G012000 Glyma.03G020300 Glyma.03G020400 Glyma.03G021100 Glyma.03G024200 Glyma.03G024300
Glyma.03G024400 Glyma.03G024500 Glyma.03G024800 Glyma.03G024900 Glyma.03G025000 Glyma.03G025200 Glyma.03G031700 Glyma.03G034100 Glyma.03G034300 Glyma.03G036100 Glyma.03G037400 Glyma.03G037800 Glyma.03G037900 Glyma.03G041700 Glyma.03G044600 Glyma.03G046500 Glyma.03G047000 Glyma.03G048400 Glyma.03G051900 Glyma.03G052800 Glyma.03G053500 Glyma.03G055600 Glyma.03G060200 Glyma.03G062800 Glyma.03G070600
Glyma.03G071200 Glyma.03G072300 Glyma.03G075200 Glyma.03G077300 Glyma.03G081000 Glyma.03G085500 Glyma.03G086700 Glyma.03G088800 Glyma.03G093200 Glyma.03G095400 Glyma.03G105700 Glyma.03G111400 Glyma.03G115200 Glyma.03G116900 Glyma.03G117200 Glyma.03G118400 Glyma.03G119600 Glyma.03G120300 Glyma.03G120900 Glyma.03G121900 Glyma.03G122000 Glyma.03G123700 Glyma.03G125000 Glyma.03G126100 Glyma.03G128300
Glyma.03G128700 Glyma.03G129300 Glyma.03G129800 Glyma.03G131400 Glyma.03G146100 Glyma.03G146700 Glyma.03G154400 Glyma.03G154600 Glyma.03G154700 Glyma.03G154800 Glyma.03G156700 Glyma.03G163400 Glyma.03G167000 Glyma.03G171600 Glyma.03G172500 Glyma.03G176700 Glyma.03G180100 Glyma.03G181200 Glyma.03G181700 Glyma.03G182800 Glyma.03G183500 Glyma.03G186800 Glyma.03G190500 Glyma.03G191500 Glyma.03G191600
Glyma.03G200500 Glyma.03G201000 Glyma.03G210500 Glyma.03G221200 Glyma.03G222000 Glyma.03G224100 Glyma.03G228900 Glyma.03G231400 Glyma.03G234300 Glyma.03G238200 Glyma.03G244200 Glyma.03G247200 Glyma.03G247700 Glyma.03G249900 Glyma.03G252800 Glyma.03G255800 Glyma.03G260300 Glyma.03G261900 Glyma.04G006800 Glyma.04G012100 Glyma.04G012300 Glyma.04G014800 Glyma.04G019400 Glyma.04G020100 Glyma.04G028300
Glyma.04G028700 Glyma.04G030000 Glyma.04G030500 Glyma.04G034300 Glyma.04G040800 Glyma.04G042000 Glyma.04G046700 Glyma.04G051200 Glyma.04G051400 Glyma.04G052100 Glyma.04G056800 Glyma.04G058500 Glyma.04G058900 Glyma.04G064000 Glyma.04G066000 Glyma.04G074200 Glyma.04G074700 Glyma.04G076500 Glyma.04G077100 Glyma.04G077700 Glyma.04G078800 Glyma.04G079200 Glyma.04G083300 Glyma.04G084000 Glyma.04G084500
Glyma.04G090200 Glyma.04G091400 Glyma.04G095700 Glyma.04G100400 Glyma.04G106100 Glyma.04G108100 Glyma.04G108800 Glyma.04G109900 Glyma.04G111100 Glyma.04G112600 Glyma.04G116200 Glyma.04G118800 Glyma.04G119000 Glyma.04G122600 Glyma.04G122800 Glyma.04G124800 Glyma.04G127200 Glyma.04G128100 Glyma.04G131600 Glyma.04G131800 Glyma.04G134700 Glyma.04G137000 Glyma.04G146900 Glyma.04G150300 Glyma.04G153800
Glyma.04G153900 Glyma.04G154300 Glyma.04G160400 Glyma.04G161300 Glyma.04G164100 Glyma.04G167500 Glyma.04G169400 Glyma.04G170600 Glyma.04G173100 Glyma.04G173200 Glyma.04G174600 Glyma.04G176400 Glyma.04G183000 Glyma.04G187100 Glyma.04G188300 Glyma.04G188800 Glyma.04G189400 Glyma.04G189800 Glyma.04G190600 Glyma.04G191800 Glyma.04G191900 Glyma.04G193300 Glyma.04G193400 Glyma.04G194900 Glyma.04G196100
Glyma.04G196900 Glyma.04G199400 Glyma.04G199600 Glyma.04G205800 Glyma.04G205900 Glyma.04G206600 Glyma.04G208300 Glyma.04G208700 Glyma.04G209200 Glyma.04G212000 Glyma.04G215900 Glyma.04G219100 Glyma.04G221400 Glyma.04G225900 Glyma.04G228000 Glyma.04G230100 Glyma.04G232400 Glyma.04G237000 Glyma.04G237400 Glyma.04G246700 Glyma.04G246800 Glyma.04G247100 Glyma.04G247800 Glyma.04G250600 Glyma.04G254200
Glyma.04G254500 Glyma.04G254600 Glyma.05G001000 Glyma.05G004300 Glyma.05G005500 Glyma.05G008300 Glyma.05G010300 Glyma.05G010400 Glyma.05G010900 Glyma.05G016000 Glyma.05G018300 Glyma.05G021600 Glyma.05G022600 Glyma.05G023800 Glyma.05G024200 Glyma.05G027700 Glyma.05G030600 Glyma.05G031700 Glyma.05G032500 Glyma.05G033300 Glyma.05G035800 Glyma.05G042700 Glyma.05G046800 Glyma.05G047500 Glyma.05G048000
Glyma.05G049800 Glyma.05G051800 Glyma.05G052100 Glyma.05G053100 Glyma.05G053200 Glyma.05G055100 Glyma.05G057200 Glyma.05G058700 Glyma.05G058800 Glyma.05G060500 Glyma.05G061200 Glyma.05G063400 Glyma.05G064500 Glyma.05G067300 Glyma.05G068500 Glyma.05G068900 Glyma.05G070300 Glyma.05G071000 Glyma.05G072000 Glyma.05G072700 Glyma.05G072800 Glyma.05G077400 Glyma.05G080600 Glyma.05G081200 Glyma.05G082300
Glyma.05G083100 Glyma.05G083300 Glyma.05G084700 Glyma.05G085700 Glyma.05G086300 Glyma.05G086800 Glyma.05G089900 Glyma.05G091400 Glyma.05G092500 Glyma.05G094500 Glyma.05G095600 Glyma.05G102600 Glyma.05G105800 Glyma.05G110000 Glyma.05G113700 Glyma.05G116000 Glyma.05G116100 Glyma.05G116700 Glyma.05G122000 Glyma.05G122400 Glyma.05G123400 Glyma.05G123800 Glyma.05G126300 Glyma.05G127800 Glyma.05G129700
Glyma.05G130700 Glyma.05G132200 Glyma.05G134100 Glyma.05G135500 Glyma.05G137200 Glyma.05G137700 Glyma.05G141600 Glyma.05G143600 Glyma.05G144500 Glyma.05G147700 Glyma.05G147900 Glyma.05G148000 Glyma.05G152000 Glyma.05G152100 Glyma.05G157500 Glyma.05G157600 Glyma.05G159000 Glyma.05G159900 Glyma.05G169000 Glyma.05G172400 Glyma.05G180900 Glyma.05G181000 Glyma.05G186100 Glyma.05G188900 Glyma.05G189800
Glyma.05G191400 Glyma.05G200400 Glyma.05G201600 Glyma.05G202200 Glyma.05G202400 Glyma.05G205500 Glyma.05G209100 Glyma.05G211800 Glyma.05G215500 Glyma.05G215700 Glyma.05G216700 Glyma.05G218800 Glyma.05G223600 Glyma.05G227700 Glyma.05G228900 Glyma.05G231000 Glyma.05G231900 Glyma.05G234900 Glyma.05G241100 Glyma.05G242500 Glyma.05G245900 Glyma.05G248200 Glyma.05G248800 Glyma.06G000100 Glyma.06G008400
Glyma.06G010100 Glyma.06G011100 Glyma.06G011600 Glyma.06G011800 Glyma.06G016100 Glyma.06G017800 Glyma.06G023600 Glyma.06G030100 Glyma.06G038900 Glyma.06G044100 Glyma.06G050100 Glyma.06G050600 Glyma.06G057600 Glyma.06G060300 Glyma.06G060400 Glyma.06G061800 Glyma.06G064900 Glyma.06G074100 Glyma.06G075700 Glyma.06G080400 Glyma.06G085900 Glyma.06G086100 Glyma.06G089600 Glyma.06G095500 Glyma.06G095800
Glyma.06G095900 Glyma.06G100700 Glyma.06G101100 Glyma.06G101500 Glyma.06G102100 Glyma.06G108300 Glyma.06G109500 Glyma.06G114700 Glyma.06G116400 Glyma.06G118600 Glyma.06G120100 Glyma.06G124500 Glyma.06G128600 Glyma.06G128800 Glyma.06G132100 Glyma.06G132600 Glyma.06G133000 Glyma.06G134900 Glyma.06G136000 Glyma.06G139300 Glyma.06G141500 Glyma.06G147200 Glyma.06G150600 Glyma.06G152700 Glyma.06G154700
Glyma.06G157000 Glyma.06G157400 Glyma.06G158600 Glyma.06G158700 Glyma.06G160200 Glyma.06G164600 Glyma.06G166600 Glyma.06G167900 Glyma.06G169600 Glyma.06G172100 Glyma.06G172700 Glyma.06G174500 Glyma.06G175600 Glyma.06G178100 Glyma.06G180500 Glyma.06G183600 Glyma.06G184800 Glyma.06G188500 Glyma.06G190100 Glyma.06G193000 Glyma.06G194200 Glyma.06G194500 Glyma.06G195300 Glyma.06G197300 Glyma.06G198100
Glyma.06G202400 Glyma.06G205000 Glyma.06G206600 Glyma.06G210600 Glyma.06G215900 Glyma.06G216100 Glyma.06G217900 Glyma.06G222000 Glyma.06G222200 Glyma.06G224400 Glyma.06G226200 Glyma.06G226300 Glyma.06G228800 Glyma.06G231000 Glyma.06G247100 Glyma.06G247900 Glyma.06G249600 Glyma.06G250100 Glyma.06G250800 Glyma.06G252600 Glyma.06G252900 Glyma.06G253800 Glyma.06G258400 Glyma.06G262800 Glyma.06G262900
Glyma.06G263500 Glyma.06G268800 Glyma.06G277100 Glyma.06G278200 Glyma.06G278400 Glyma.06G279200 Glyma.06G279400 Glyma.06G280700 Glyma.06G280900 Glyma.06G281200 Glyma.06G282100 Glyma.06G282200 Glyma.06G282800 Glyma.06G283300 Glyma.06G284000 Glyma.06G285000 Glyma.06G286800 Glyma.06G288000 Glyma.06G290300 Glyma.06G290600 Glyma.06G291700 Glyma.06G292300 Glyma.06G294100 Glyma.06G300400 Glyma.06G301600
Glyma.06G305600 Glyma.06G308200 Glyma.06G308800 Glyma.06G309400 Glyma.06G313400 Glyma.06G315600 Glyma.06G316000 Glyma.06G316100 Glyma.06G317000 Glyma.06G318600 Glyma.06G324300 Glyma.06G324800 Glyma.06G325300 Glyma.07G003100 Glyma.07G007500 Glyma.07G010100 Glyma.07G014000 Glyma.07G030800 Glyma.07G032200 Glyma.07G033100 Glyma.07G036200 Glyma.07G042800 Glyma.07G044300 Glyma.07G045800 Glyma.07G045900
Glyma.07G046500 Glyma.07G049500 Glyma.07G051100 Glyma.07G057800 Glyma.07G058000 Glyma.07G058200 Glyma.07G058600 Glyma.07G058800 Glyma.07G063300 Glyma.07G064100 Glyma.07G066300 Glyma.07G069400 Glyma.07G071200 Glyma.07G072700 Glyma.07G073800 Glyma.07G074400 Glyma.07G078700 Glyma.07G082500 Glyma.07G082600 Glyma.07G087400 Glyma.07G088300 Glyma.07G091800 Glyma.07G094900 Glyma.07G095400 Glyma.07G103400
Glyma.07G108000 Glyma.07G109300 Glyma.07G112700 Glyma.07G117500 Glyma.07G118500 Glyma.07G124400 Glyma.07G127000 Glyma.07G129600 Glyma.07G129900 Glyma.07G134300 Glyma.07G137400 Glyma.07G140100 Glyma.07G145200 Glyma.07G150500 Glyma.07G151400 Glyma.07G157100 Glyma.07G157200 Glyma.07G158700 Glyma.07G164500 Glyma.07G169500 Glyma.07G173800 Glyma.07G179300 Glyma.07G179800 Glyma.07G180100 Glyma.07G181900
Glyma.07G184100 Glyma.07G187500 Glyma.07G193900 Glyma.07G196300 Glyma.07G197700 Glyma.07G199500 Glyma.07G201300 Glyma.07G201800 Glyma.07G204300 Glyma.07G208300 Glyma.07G210000 Glyma.07G211200 Glyma.07G213300 Glyma.07G213500 Glyma.07G215100 Glyma.07G221800 Glyma.07G228600 Glyma.07G231500 Glyma.07G237900 Glyma.07G238700 Glyma.07G242200 Glyma.07G247200 Glyma.07G248000 Glyma.07G254400 Glyma.07G254800
Glyma.07G254900 Glyma.07G257300 Glyma.07G257800 Glyma.07G264800 Glyma.07G265200 Glyma.07G268700 Glyma.07G270600 Glyma.07G272000 Glyma.08G001200 Glyma.08G003800 Glyma.08G005000 Glyma.08G007900 Glyma.08G008000 Glyma.08G008200 Glyma.08G009600 Glyma.08G010500 Glyma.08G018100 Glyma.08G019700 Glyma.08G020300 Glyma.08G022900 Glyma.08G029800 Glyma.08G030200 Glyma.08G036000 Glyma.08G038500 Glyma.08G039300
Glyma.08G041800 Glyma.08G042800 Glyma.08G043100 Glyma.08G049800 Glyma.08G057400 Glyma.08G057700 Glyma.08G058900 Glyma.08G064000 Glyma.08G066100 Glyma.08G073600 Glyma.08G074300 Glyma.08G075100 Glyma.08G077600 Glyma.08G077800 Glyma.08G085500 Glyma.08G088800 Glyma.08G091900 Glyma.08G092500 Glyma.08G092700 Glyma.08G106300 Glyma.08G106500 Glyma.08G108800 Glyma.08G114800 Glyma.08G116800 Glyma.08G124800
Glyma.08G127500 Glyma.08G130600 Glyma.08G140200 Glyma.08G140800 Glyma.08G144400 Glyma.08G146000 Glyma.08G147200 Glyma.08G148900 Glyma.08G149200 Glyma.08G150700 Glyma.08G156500 Glyma.08G156900 Glyma.08G160300 Glyma.08G160400 Glyma.08G165600 Glyma.08G168300 Glyma.08G169500 Glyma.08G169700 Glyma.08G173100 Glyma.08G175700 Glyma.08G179700 Glyma.08G182700 Glyma.08G188700 Glyma.08G190300 Glyma.08G195900
Glyma.08G199100 Glyma.08G199200 Glyma.08G204400 Glyma.08G205700 Glyma.08G207600 Glyma.08G208100 Glyma.08G209100 Glyma.08G210700 Glyma.08G214000 Glyma.08G214500 Glyma.08G215700 Glyma.08G216100 Glyma.08G221000 Glyma.08G223300 Glyma.08G223700 Glyma.08G225700 Glyma.08G235600 Glyma.08G243100 Glyma.08G244400 Glyma.08G244600 Glyma.08G244900 Glyma.08G249600 Glyma.08G251300 Glyma.08G251900 Glyma.08G254500
Glyma.08G255100 Glyma.08G255400 Glyma.08G256300 Glyma.08G266900 Glyma.08G268000 Glyma.08G269700 Glyma.08G269800 Glyma.08G277500 Glyma.08G279000 Glyma.08G280400 Glyma.08G280900 Glyma.08G281000 Glyma.08G281100 Glyma.08G281500 Glyma.08G282800 Glyma.08G284100 Glyma.08G287200 Glyma.08G292100 Glyma.08G292800 Glyma.08G294500 Glyma.08G296300 Glyma.08G309500 Glyma.08G310200 Glyma.08G310600 Glyma.08G314300
Glyma.08G314400 Glyma.08G314500 Glyma.08G315200 Glyma.08G318300 Glyma.08G319600 Glyma.08G319900 Glyma.08G328400 Glyma.08G330300 Glyma.08G330900 Glyma.08G337300 Glyma.08G337400 Glyma.08G344000 Glyma.08G345600 Glyma.08G350700 Glyma.08G352400 Glyma.08G358800 Glyma.08G359500 Glyma.08G360000 Glyma.08G362300 Glyma.08G362400 Glyma.08G365100 Glyma.09G001600 Glyma.09G004200 Glyma.09G005400 Glyma.09G005700
Glyma.09G006700 Glyma.09G010000 Glyma.09G014100 Glyma.09G016000 Glyma.09G020300 Glyma.09G024600 Glyma.09G028400 Glyma.09G028700 Glyma.09G031300 Glyma.09G031400 Glyma.09G031500 Glyma.09G035700 Glyma.09G036000 Glyma.09G036500 Glyma.09G038400 Glyma.09G040400 Glyma.09G045200 Glyma.09G046100 Glyma.09G048100 Glyma.09G050800 Glyma.09G051900 Glyma.09G053800 Glyma.09G054100 Glyma.09G056200 Glyma.09G056900
Glyma.09G057500 Glyma.09G057600 Glyma.09G057700 Glyma.09G058500 Glyma.09G060100 Glyma.09G060300 Glyma.09G060700 Glyma.09G061600 Glyma.09G061900 Glyma.09G064600 Glyma.09G065800 Glyma.09G066400 Glyma.09G067600 Glyma.09G072000 Glyma.09G076200 Glyma.09G078200 Glyma.09G079300 Glyma.09G081300 Glyma.09G083700 Glyma.09G085500 Glyma.09G086300 Glyma.09G086400 Glyma.09G086700 Glyma.09G094200 Glyma.09G094900
Glyma.09G096900 Glyma.09G098900 Glyma.09G099400 Glyma.09G100000 Glyma.09G102800 Glyma.09G108300 Glyma.09G109400 Glyma.09G111600 Glyma.09G116200 Glyma.09G117400 Glyma.09G117600 Glyma.09G118600 Glyma.09G119600 Glyma.09G120600 Glyma.09G121100 Glyma.09G121200 Glyma.09G121900 Glyma.09G123100 Glyma.09G129100 Glyma.09G134500 Glyma.09G135900 Glyma.09G138500 Glyma.09G139800 Glyma.09G139900 Glyma.09G140900
Glyma.09G144600 Glyma.09G144700 Glyma.09G145900 Glyma.09G146000 Glyma.09G147400 Glyma.09G151200 Glyma.09G152700 Glyma.09G152900 Glyma.09G153000 Glyma.09G154300 Glyma.09G154700 Glyma.09G155800 Glyma.09G155900 Glyma.09G164600 Glyma.09G166900 Glyma.09G169400 Glyma.09G171600 Glyma.09G173500 Glyma.09G173800 Glyma.09G175800 Glyma.09G178300 Glyma.09G179600 Glyma.09G180100 Glyma.09G181200 Glyma.09G181700
Glyma.09G182200 Glyma.09G187200 Glyma.09G187900 Glyma.09G193200 Glyma.09G196200 Glyma.09G200800 Glyma.09G203200 Glyma.09G203900 Glyma.09G204400 Glyma.09G209900 Glyma.09G211500 Glyma.09G213300 Glyma.09G218600 Glyma.09G224700 Glyma.09G227100 Glyma.09G227500 Glyma.09G228200 Glyma.09G229900 Glyma.09G230800 Glyma.09G231600 Glyma.09G232300 Glyma.09G236300 Glyma.09G236500 Glyma.09G237100 Glyma.09G238400
Glyma.09G239300 Glyma.09G240900 Glyma.09G241300 Glyma.09G247900 Glyma.09G251900 Glyma.09G252900 Glyma.09G253800 Glyma.09G255900 Glyma.09G256700 Glyma.09G257300 Glyma.09G264200 Glyma.09G264800 Glyma.09G267900 Glyma.09G269900 Glyma.09G274200 Glyma.09G276300 Glyma.09G278000 Glyma.09G282300 Glyma.09G282800 Glyma.09G283200 Glyma.09G283300 Glyma.09G284300 Glyma.09G284500 Glyma.10G004700 Glyma.10G007300
Glyma.10G007800 Glyma.10G008100 Glyma.10G009800 Glyma.10G010600 Glyma.10G012100 Glyma.10G013300 Glyma.10G017900 Glyma.10G020600 Glyma.10G021100 Glyma.10G023400 Glyma.10G027100 Glyma.10G029000 Glyma.10G029600 Glyma.10G030100 Glyma.10G030200 Glyma.10G035300 Glyma.10G037100 Glyma.10G040400 Glyma.10G040800 Glyma.10G041500 Glyma.10G041800 Glyma.10G042100 Glyma.10G045400 Glyma.10G047800 Glyma.10G048600
Glyma.10G052800 Glyma.10G054400 Glyma.10G056300 Glyma.10G057400 Glyma.10G059200 Glyma.10G059700 Glyma.10G062300 Glyma.10G064500 Glyma.10G065000 Glyma.10G066100 Glyma.10G068500 Glyma.10G069800 Glyma.10G072100 Glyma.10G072200 Glyma.10G076900 Glyma.10G079500 Glyma.10G080800 Glyma.10G081900 Glyma.10G083800 Glyma.10G084100 Glyma.10G087900 Glyma.10G088500 Glyma.10G088700 Glyma.10G089300 Glyma.10G089500
Glyma.10G090400 Glyma.10G090700 Glyma.10G092000 Glyma.10G093000 Glyma.10G094000 Glyma.10G094200 Glyma.10G102000 Glyma.10G115600 Glyma.10G116500 Glyma.10G117700 Glyma.10G120400 Glyma.10G126800 Glyma.10G128000 Glyma.10G128100 Glyma.10G131400 Glyma.10G133700 Glyma.10G140200 Glyma.10G143600 Glyma.10G143800 Glyma.10G145200 Glyma.10G146000 Glyma.10G151600 Glyma.10G151700 Glyma.10G151800 Glyma.10G152600
Glyma.10G156300 Glyma.10G156400 Glyma.10G159600 Glyma.10G160800 Glyma.10G161200 Glyma.10G162100 Glyma.10G164500 Glyma.10G167900 Glyma.10G168400 Glyma.10G169000 Glyma.10G169500 Glyma.10G172700 Glyma.10G177600 Glyma.10G178900 Glyma.10G179100 Glyma.10G180200 Glyma.10G182700 Glyma.10G185400 Glyma.10G186800 Glyma.10G187800 Glyma.10G190000 Glyma.10G191200 Glyma.10G191900 Glyma.10G192800 Glyma.10G198500

Regulon: Glyma.04G101900 targets
